Organism: Solanum lycopersicum
Source: MapMan bin assignment (MapMan store resource 539)

Genes assigned to this bin (1):
- LOC101265514 (large ribosomal subunit protein mL102 (rPPR5))

MapMan bin: Protein biosynthesis > organelle machinery > mitochondrial ribosome biogenesis > large ribosomal subunit proteome > component mL102
Identifier: 17.6.1.2.38
Parent bin: Protein biosynthesis > organelle machinery > mitochondrial ribosome biogenesis > large ribosomal subunit proteome
